Organism: Trifolium pratense
Source: MapMan bin assignment (PLAZA 5.0)

Genes assigned to this bin (1):
- TPR.G2618

MapMan bin: RNA biosynthesis > RNA polymerase II-dependent transcription > RNA polymerase-II assembly and nuclear import > assembly factor (RPAP3)
Identifier: 15.3.1.1
Parent bin: RNA biosynthesis > RNA polymerase II-dependent transcription > RNA polymerase-II assembly and nuclear import
